Ubiquinone and other terpenoid-quinone biosynthesis in Clostridium perfringens WAL 14572
Subsystem of AGORA2 Clostridium perfringens WAL 14572, a genome-scale metabolic model of Clostridium perfringens WAL 14572, version 2.01. It holds 17 reactions and 2 genes.

1. Hydroxybenzoate octaprenyltransferase, EC 2.5.1.39
   4-hydroxybenzoate + all-trans-Octaprenyl diphosphate => 3-Octaprenyl-4-hydroxybenzoate + Diphosphate  (cytosol)

2. Octaprenyl-hydroxybenzoate decarboxylase, EC 4.1.1.-
   3-Octaprenyl-4-hydroxybenzoate + H+ => 2-Octaprenylphenol + CO2  (cytosol)
   Genes: WP_003479033.1 or WP_003477697.1

3. 2-Octaprenylphenol hydroxylase (anaerobic)
   2-Octaprenylphenol + 2 ATP + 3 H2O + NAD+ => 2-Octaprenyl-6-hydroxyphenol + 2 ADP + 3 H+ + NADH + 2 phosphate  (cytosol)

4. 2-octaprenyl-6-hydroxyphenol methylase, EC 2.1.1.222, 2.1.1.64
   2-Octaprenyl-6-hydroxyphenol + S-Adenosyl-L-methionine => 2-Octaprenyl-6-methoxyphenol + S-Adenosyl-L-homocysteine + H+  (cytosol)

5. 2-octaprenyl-6-methoxyphenol hydroxylase (anaerobic), EC 1.14.13.-
   2-Octaprenyl-6-methoxyphenol + 2 ATP + 3 H2O + NAD+ => 2-Octaprenyl-6-methoxy-1,4-benzoquinol + 2 ADP + 3 H+ + NADH + 2 phosphate  (cytosol)

6. 2-Octaprenyl-6-methoxy-benzoquinol methylase, EC 2.1.1.201
   2-Octaprenyl-6-methoxy-1,4-benzoquinol + S-Adenosyl-L-methionine => 2-Octaprenyl-3-methyl-6-methoxy- 1,4-benzoquinol + S-Adenosyl-L-homocysteine + H+  (cytosol)

7. 2-Octaprenyl-3-methyl-6-methoxy-1,4-benzoquinol hydroxylase (anaerobic), EC 1.14.13.-
   2-Octaprenyl-3-methyl-6-methoxy- 1,4-benzoquinol + 2 ATP + 3 H2O + NAD+ => 2-Octaprenyl-3-methyl-5-hydroxy-6-methoxy-1,4-benzoquinol + 2 ADP + 3 H+ + NADH + 2 phosphate  (cytosol)

8. 3-Dimethylubiquinonol 3-methyltransferase, EC 2.1.1.64
   2-Octaprenyl-3-methyl-5-hydroxy-6-methoxy-1,4-benzoquinol + S-Adenosyl-L-methionine => S-Adenosyl-L-homocysteine + H+ + Ubiquinol-8  (cytosol)

9. S-adenosylmethione:2-demthylmenaquinone methyltransferase (menaquinone 7), reversed, EC 2.1.1.163
   S-Adenosyl-L-homocysteine + H+ + Menaquinone 7 => 2-Demethylmenaquinone 7 + S-Adenosyl-L-methionine  (cytosol)

10. 1,4-dihydroxy-2-naphthoate polyprenyltransferase, EC 2.5.1.74
   2-Demethylmenaquinone 7 + CO2 + NADH + Diphosphate => 1,4-Dihydroxy-2-naphthoate + all-trans-Heptaprenyl diphosphate + NAD+  (cytosol)

11. 1,4-dihydroxy-2-naphthoate octaprenyltransferase, EC 2.5.1.74
   1,4-Dihydroxy-2-naphthoate + H+ + all-trans-Octaprenyl diphosphate => 2-Demethylmenaquinol 8 + CO2 + Diphosphate  (cytosol)

12. S-adenosylmethione:2-demthylmenaquinole methyltransferase (menaquinone 8), EC 2.1.1.163
   2-Demethylmenaquinol 8 + S-Adenosyl-L-methionine => S-Adenosyl-L-homocysteine + H+ + Menaquinol 8  (cytosol)

13. isochorismate synthase, EC 5.4.99.6
   chorismate <=> Isochorismate  (cytosol)

14. 2 succinyl 6 hydroxy 2 4 cyclohexadiene 1 carboxylate synthase, EC 4.2.99.20, 2.2.1.9
   2-Oxoglutarate + H+ + Isochorismate <=> 2-Succinyl-6-hydroxy-2,4-cyclohexadiene-1-carboxylate + CO2 + Pyruvate  (cytosol)

15. O-succinylbenzoate-CoA synthase, EC 4.2.1.-
   2-Succinyl-6-hydroxy-2,4-cyclohexadiene-1-carboxylate => H2O + o-Succinylbenzoate  (cytosol)

16. o-succinylbenzoate-CoA ligase, EC 6.2.1.26
   ATP + CoA + o-Succinylbenzoate => AMP + Diphosphate + O-Succinylbenzoyl-CoA  (cytosol)

17. naphthoate synthase, EC 4.1.3.36
   O-Succinylbenzoyl-CoA => CoA + 1,4-Dihydroxy-2-naphthoate  (cytosol)

Genes: WP_003479033.1, WP_003477697.1